# Chemical carcinogenesis - receptor activation - Hylobates moloch (silvery gibbon)
KEGG pathway hmh05207
Organism: Hylobates moloch (silvery gibbon) (Eukaryotes > Animals > Mammals > Primates)
Genes are placed on KEGG's reference pathway by orthology. The organism may not use every step.
Class: Human Diseases > Cancer: overview

Interactions and regulation (reference wiring, genes placed by orthology)
- Key: -> activation, -| inhibition, => induced expression, =| repressed expression, --- binding, -+- dissociation, ..> indirect effect, -/- lost interaction, ... state change.
- Nicotine -> 116482010 [CHRNA7]; CHRNA4/CHRNB2; CHRNA3/CHRNB4; CHRNA3/CHRNB2
- CHRNA4/CHRNB2 -> JAK2
- JAK2 -> STAT3
- STAT3 => IKBKE; CCND1
- 116482010 [CHRNA7] -> ARRB2/ARRB1; JAK2
- ARRB2/ARRB1 -> SRC
- SRC -> RAF1
- RAF1 -> RB1
- RB1 -/- E2F1
- E2F1 => BIRC5; XIAP/116479588 [XIAP]; CDC6; CDC25A
- 4-(N-Nitrosomethylamino)-1-(3-pyridyl)-1-butanone -> 116482010 [CHRNA7]; CHRNA4/CHRNB2; CHRNA3/CHRNB4; CHRNA3/CHRNB2
- N'-Nitrosonornicotine -> 116482010 [CHRNA7]; CHRNA4/CHRNB2; CHRNA3/CHRNB4; CHRNA3/CHRNB2
- Calcium cation -> PIK3CB group (PIK3CB, PIK3CA, PIK3CD, PIK3R1, PIK3R3, PIK3R2); HRAS/KRAS/NRAS
- PIK3CB group -> Phosphatidylinositol-3,4,5-trisphosphate
- Phosphatidylinositol-3,4,5-trisphosphate -> AKT3/AKT2/AKT1
- AKT3/AKT2/AKT1 -> MTOR; NFKB1/RELA; BIRC5
- HRAS/KRAS/NRAS -> RAF1
- RAF1 -> MAP2K1/MAP2K2/116814342 [MAP2K2] (phosphorylation)
- MAP2K1/MAP2K2/116814342 [MAP2K2] -> MAPK1/MAPK3 (phosphorylation)
- MAPK1/MAPK3 -> FOS; JUN; MYC; BCL2
- Serotonin -> PRKCA/PRKCB/PRKCG (indirect effect)
- PRKCA/PRKCB/PRKCG -> RAF1
- Bombesin -> PRKCA/PRKCB/PRKCG (indirect effect)
- L-Adrenaline -> ADRB1/ADRB2/ADRB3
- ADRB1/ADRB2/ADRB3 -> 116463273 [GNAS] group (116463273 [GNAS], 116463274 [GNAS], 116463360 [GNAS], 116463361 [GNAS], 116812065 [GNAS]); GNAI3 group (GNAI3, GNAI1, 116464223 [GNAI], 116464225 [GNAI])
- GNAI3 group -> PIK3CB group
- AKT3/AKT2/AKT1 -| BAD (phosphorylation)
- 116463273 [GNAS] group -> ADCY1 group (ADCY1, ADCY2, ADCY3, ADCY4, ADCY5, ADCY6, ADCY7, ADCY8, ADCY9)
- ADCY1 group -> 3',5'-Cyclic AMP
- 3',5'-Cyclic AMP -> PRKACG/PRKACB/PRKACA
- PRKACG/PRKACB/PRKACA -> CREB1 group (CREB1, ATF2, ATF4, CREB3L4, CREB3, CREB3L1, CREB3L3, CREB3L2, CREB5, 116810327 [ATF4], 116460313 [ATF6B]) (phosphorylation)
- L-Noradrenaline -> ADRB1/ADRB2/ADRB3
- Nicotine -> ADRB1/ADRB2/ADRB3; CHRNA9
- CHRNA9 -> PIK3CB group
- PIK3CB group -> RPS6KA2 group (RPS6KA2, RPS6KA3, RPS6KA6, RPS6KA1)
- AKT3/AKT2/AKT1 -> ESR2/116463161 [ESR1]/116463211 [ESR1] (phosphorylation)
- RPS6KA2 group -> ESR2/116463161 [ESR1]/116463211 [ESR1]
- 4-(N-Nitrosomethylamino)-1-(3-pyridyl)-1-butanone -> ADRB1/ADRB2/ADRB3; CHRNA9
- Bisphenol A -> ESR2/116463161 [ESR1]/116463211 [ESR1]
- ESR2/116463161 [ESR1]/116463211 [ESR1] -> SRC
- SRC -> HRAS/KRAS/NRAS
- MAPK1/MAPK3 -> ESR2/116463161 [ESR1]/116463211 [ESR1] (phosphorylation)
- Estradiol-17beta -> ESR2/116463161 [ESR1]/116463211 [ESR1]
- Bisphenol A -> EGFR
- EGFR -> GRB2
- GRB2 -> SOS1/SOS2
- SOS1/SOS2 -> HRAS/KRAS/NRAS
- the complex of VDR/FOS/JUN + ESR2/116463161 [ESR1]/116463211 [ESR1] => CHRNA9; CCND3
- Arsenite/Sodium arsenite -> EGFR
- EGFR -> PIK3CB group
- AKT3/AKT2/AKT1 -> MTOR (indirect effect)
- MTOR -| EIF4EBP1 (phosphorylation)
- MTOR -> RPS6KB2/RPS6KB1 (phosphorylation)
- Progesterone -> PAQR7/PAQR8/PAQR5; PGR; AR
- PAQR7/PAQR8/PAQR5 -> PIK3CB group
- Medroxyprogesterone acetate -> PAQR7/PAQR8/PAQR5; the complex of PGR + SRC; PGR; AR
- the complex of PGR + SRC -> PIK3CB group; GRB2
- PGR => CCND1; TNFSF11; STAT5B/116474862 [STAT5A]; BCL6; KLF5; KLF4; WNT1; NOTCH2; JAG1
- ESR2/116463161 [ESR1]/116463211 [ESR1] => EGF; FGF10 group (FGF10, FGF17, FGF5, FGF9, FGF4, FGF3, FGF18, FGF20, FGF6, FGF7, FGF22, FGF8, FGF16); DLL1/DLL3/DLL4
- 2,3,7,8-Tetrachlorodibenzodioxin -> AHR
- Benzo[a]pyrene -> AHR
- Hexachlorobenzene -> AHR
- 3,3',4,4',5-Pentachlorobiphenyl -> AHR
- DDT -> NR1I3
- the complex of AHR + ARNT => 116481900 [CYP1A1]; 116483024 [CYP1B1]; EPHX1 group (EPHX1, EPHX2, EPHX3, EPHX4); GSTA4 group (GSTA4, MGST2, GSTM3, MGST1, MGST3, GSTO2, GSTO1, 116459168 [GST], 116459172 [GST], 116459174 [GST], 116460497 [GST], 116460498 [GST], 116460501 [GST], 116466750 [GST], 116469644 [GST], 116469646 [GST], 116475737 [GST]); 116467239 [UGT] group (116467239 [UGT], 116467263 [UGT], 116467267 [UGT], 116471979 [UGT], 116475200 [UGT], 116475212 [UGT], 116476531 [UGT], 116476539 [UGT], 116810041 [UGT], 116810044 [UGT], 116810046 [UGT], 116810047 [UGT]); 116480657 [CYP2B6]
- Bis(2-ethylhexyl)phthalate -> PPARA
- Di(2-ethylhexyl) adipate -> PPARA
- Nafenopin -> PPARA
- Clofibrate -> PPARA
- Phenobarbital -> NR1I3
- Gemfibrozil -> PPARA
- Trichloroacetate -> PPARA
- the complex of NR1I3 + RXRA/RXRB/RXRG => 116480657 [CYP2B6]; 116481900 [CYP1A1]/116481901 [CYP1A2]
- PPARA --- RXRA/RXRB/RXRG

Genes
- 116467239: UDP-glucuronosyltransferase 2B7 isoform X1 [K00699; EC 2.4.1.17]
- 116467263: UDP-glucuronosyltransferase 2A3 [K00699; EC 2.4.1.17]
- 116467267: UDP-glucuronosyltransferase 2B10 [K00699; EC 2.4.1.17]
- 116471979: UDP-glucuronosyltransferase 2B15 isoform X1 [K00699; EC 2.4.1.17]
- 116475200: LOW QUALITY PROTEIN: UDP-glucuronosyltransferase 2A2 [K00699; EC 2.4.1.17]
- 116475212: UDP-glucuronosyltransferase 2B28 isoform X1 [K00699; EC 2.4.1.17]
- 116476531: UDP-glucuronosyltransferase 2B19 [K00699; EC 2.4.1.17]
- 116476539: UDP-glucuronosyltransferase 2B4 [K00699; EC 2.4.1.17]
- 116810041: UDP-glucuronosyltransferase 1A3 isoform X1 [K00699; EC 2.4.1.17]
- 116810044: LOW QUALITY PROTEIN: UDP-glucuronosyltransferase 1A9-like [K00699; EC 2.4.1.17]
- 116810046: LOW QUALITY PROTEIN: UDP-glucuronosyltransferase 1A10-like [K00699; EC 2.4.1.17]
- 116810047: glucuronosyltransferase [K00699; EC 2.4.1.17]
- 116459168: glutathione S-transferase theta-2 [K00799; EC 2.5.1.18]
- 116459172: glutathione S-transferase theta-4 isoform X1 [K00799; EC 2.5.1.18]
- 116459174: glutathione S-transferase theta-1 isoform X1 [K00799; EC 2.5.1.18]
- GSTA4 (116459845): glutathione S-transferase A4 [K00799; EC 2.5.1.18]
- 116460497: glutathione S-transferase A1 [K00799; EC 2.5.1.18]
- 116460498: glutathione S-transferase A5 [K00799; EC 2.5.1.18]
- 116460501: glutathione S-transferase A3 [K00799; EC 2.5.1.18]
- MGST2 (116464221): microsomal glutathione S-transferase 2 isoform X1 [K00799; EC 2.5.1.18]
- 116466750: glutathione S-transferase [K00799; EC 2.5.1.18]
- GSTM3 (116469643): glutathione S-transferase Mu 3 isoform X1 [K00799; EC 2.5.1.18]
- 116469644: glutathione S-transferase Mu 1 isoform X1 [K00799; EC 2.5.1.18]
- 116469646: glutathione S-transferase Mu 2 [K00799; EC 2.5.1.18]
- MGST1 (116472735): microsomal glutathione S-transferase 1 isoform X1 [K00799; EC 2.5.1.18]
- MGST3 (116473303): glutathione S-transferase 3, mitochondrial [K00799; EC 2.5.1.18]
- 116475737: glutathione S-transferase Mu 2-like [K00799; EC 2.5.1.18]
- GSTO2 (116483891): glutathione S-transferase omega-2 [K00799; EC 2.5.1.18]
- GSTO1 (116483907): glutathione S-transferase omega-1 [K00799; EC 2.5.1.18]
- PIK3CB (116462105): phosphatidylinositol 4,5-bisphosphate 3-kinase catalytic subunit beta isoform isoform X1 [K00922; EC 2.7.1.153]
- PIK3CA (116481263): phosphatidylinositol 4,5-bisphosphate 3-kinase catalytic subunit alpha isoform isoform X1 [K00922; EC 2.7.1.153]
- PIK3CD (116812889): phosphatidylinositol 4,5-bisphosphate 3-kinase catalytic subunit delta isoform isoform X1 [K00922; EC 2.7.1.153]
- EPHX1 (116457775): epoxide hydrolase 1 [K01253; EC 3.3.2.9]
- BAD (116468949): bcl2-associated agonist of cell death [K02158]
- BCL2 (116468493): apoptosis regulator Bcl-2 [K02161]
- CDC6 (116474779): cell division control protein 6 homolog isoform X1 [K02213]
- NFKB1 (116483343): nuclear factor NF-kappa-B p105 subunit isoform X1 [K02580]
- PIK3R1 (116462749): phosphatidylinositol 3-kinase regulatory subunit alpha isoform X1 [K02649]
- PIK3R3 (116473104): phosphatidylinositol 3-kinase regulatory subunit gamma isoform X2 [K02649]
- PIK3R2 (116478691): phosphatidylinositol 3-kinase regulatory subunit beta [K02649]
- PRKCA (116483969): protein kinase C alpha type [K02677; EC 2.7.11.13]
- HRAS (116466571): GTPase HRas isoform X3 [K02833]
- SOS1 (116484062): son of sevenless homolog 1 isoform X1 [K03099]
- SOS2 (116484470): son of sevenless homolog 2 isoform X1 [K03099]
- WNT1 (116462014): proto-oncogene Wnt-1 [K03209]
- HSP90AB1 (116460213): heat shock protein HSP 90-beta [K04079]
- HSP90AA1 (116485178): heat shock protein HSP 90-alpha isoform X1 [K04079]
- ADRB1 (116483376): beta-1 adrenergic receptor [K04141]
- ADRB2 (116471691): beta-2 adrenergic receptor [K04142]
- ADRB3 (116461788): beta-3 adrenergic receptor [K04143]
- CACNA1A (116478572): voltage-dependent P/Q-type calcium channel subunit alpha-1A isoform X2 [K04344]
- PRKACG (116458418): LOW QUALITY PROTEIN: cAMP-dependent protein kinase catalytic subunit gamma [K04345; EC 2.7.11.11]
- PRKACB (116469844): cAMP-dependent protein kinase catalytic subunit beta isoform X1 [K04345; EC 2.7.11.11]
- PRKACA (116478588): cAMP-dependent protein kinase catalytic subunit alpha isoform X1 [K04345; EC 2.7.11.11]
- EGF (116479721): pro-epidermal growth factor isoform X1 [K04357]
- FGF10 (116456678): fibroblast growth factor 10 [K04358]
- FGF17 (116461936): fibroblast growth factor 17 isoform X1 [K04358]
- FGF5 (116466374): fibroblast growth factor 5 isoform X1 [K04358]
- FGF9 (116467157): fibroblast growth factor 9 [K04358]
- FGF4 (116468258): fibroblast growth factor 4 [K04358]
- FGF3 (116468259): fibroblast growth factor 3 [K04358]
- FGF18 (116471846): fibroblast growth factor 18 isoform X1 [K04358]
- FGF20 (116472375): fibroblast growth factor 20 [K04358]
- FGF6 (116472553): fibroblast growth factor 6 [K04358]
- FGF7 (116482647): fibroblast growth factor 7 [K04358]
- FGF22 (116483940): fibroblast growth factor 22 isoform X2 [K04358]
- FGF8 (116484687): fibroblast growth factor 8 isoform X1 [K04358]
- FGF16 (116811338): fibroblast growth factor 16 [K04358]
- EGFR (116812436): epidermal growth factor receptor [K04361; EC 2.7.10.1]
- GRB2 (116484153): growth factor receptor-bound protein 2 [K04364]
- RAF1 (116466754): RAF proto-oncogene serine/threonine-protein kinase isoform X1 [K04366; EC 2.7.11.1]
- MAP2K1 (116482295): dual specificity mitogen-activated protein kinase kinase 1 [K04368; EC 2.7.12.2]
- MAP2K2 (116483548): dual specificity mitogen-activated protein kinase kinase 2 [K04369; EC 2.7.12.2]
- 116814342: dual specificity mitogen-activated protein kinase kinase 2-like [K04369; EC 2.7.12.2]
- MAPK1 (116459126): mitogen-activated protein kinase 1 [K04371; EC 2.7.11.24]
- MAPK3 (116470222): mitogen-activated protein kinase 3 [K04371; EC 2.7.11.24]
- RPS6KA2 (116473757): ribosomal protein S6 kinase alpha-2 isoform X1 [K04373; EC 2.7.11.1]
- RPS6KA3 (116811564): ribosomal protein S6 kinase alpha-3 isoform X2 [K04373; EC 2.7.11.1]
- RPS6KA6 (116811841): ribosomal protein S6 kinase alpha-6 isoform X2 [K04373; EC 2.7.11.1]
- RPS6KA1 (116813127): ribosomal protein S6 kinase alpha-1 isoform X1 [K04373; EC 2.7.11.1]
- ATF4 (116458613): cyclic AMP-dependent transcription factor ATF-4 [K04374]
- 116810327: cyclic AMP-dependent transcription factor ATF-4 [K04374]
- MYC (116813588): myc proto-oncogene protein [K04377]
- FOS (116456218): protein c-Fos [K04379]
- ARRB2 (116459229): beta-arrestin-2 isoform X1 [K04439]
- ARRB1 (116476694): beta-arrestin-1 isoform X1 [K04439]
- JAK2 (116458453): tyrosine-protein kinase JAK2 [K04447; EC 2.7.10.2]
- JUN (116457363): transcription factor Jun [K04448]
- ATF2 (116810639): cyclic AMP-dependent transcription factor ATF-2 [K04450]
- AKT3 (116457903): RAC-gamma serine/threonine-protein kinase isoform X1 [K04456; EC 2.7.11.1]
- AKT2 (116480683): RAC-beta serine/threonine-protein kinase [K04456; EC 2.7.11.1]
- AKT1 (116485139): RAC-alpha serine/threonine-protein kinase isoform X1 [K04456; EC 2.7.11.1]
- CCND1 (116469117): G1/S-specific cyclin-D1 [K04503]
- 116464223: guanine nucleotide-binding protein G(i) subunit alpha-2 isoform X1 [K04630]
- 116464225: guanine nucleotide-binding protein G(i) subunit alpha-2 [K04630]
- GNAI3 (116469652): guanine nucleotide-binding protein G(i) subunit alpha-3 [K04630]
- GNAI1 (116814165): guanine nucleotide-binding protein G(i) subunit alpha-1 [K04630]
- 116463273: guanine nucleotide-binding protein G(s) subunit alpha isoforms XLas isoform X1 [K04632]
- 116463274: neuroendocrine secretory protein 55 [K04632]
- 116463360: guanine nucleotide-binding protein G(s) subunit alpha isoforms XLas isoform X1 [K04632]
- 116463361: neuroendocrine secretory protein 55 [K04632]
- 116812065: guanine nucleotide-binding protein G(s) subunit alpha [K04632]
- RPS6KB2 (116469076): ribosomal protein S6 kinase beta-2 isoform X1 [K04688; EC 2.7.11.1]
- RPS6KB1 (116474442): ribosomal protein S6 kinase beta-1 isoform X1 [K04688; EC 2.7.11.1]
- STAT3 (116474863): signal transducer and activator of transcription 3 isoform X1 [K04692]
- 116479588: LOW QUALITY PROTEIN: E3 ubiquitin-protein ligase XIAP-like [K04725; EC 2.3.2.27]
- XIAP (116484196): E3 ubiquitin-protein ligase XIAP [K04725; EC 2.3.2.27]
- RELA (116469011): transcription factor p65 isoform X1 [K04735]
- CHRNA3 (116482079): neuronal acetylcholine receptor subunit alpha-3 [K04805]
- CHRNA4 (116460809): neuronal acetylcholine receptor subunit alpha-4 isoform X1 [K04806]
- 116482010: nicotinic acetylcholine receptor alpha-7 [K04809]
- CHRNA9 (116456960): nicotinic acetylcholine receptor alpha-9 [K04810]
- CHRNB2 (116469355): neuronal acetylcholine receptor subunit beta-2 isoform X1 [K04813]
- CHRNB4 (116482527): neuronal acetylcholine receptor subunit beta-4 isoform X1 [K04815]
- CACNA1B (116475947): voltage-dependent N-type calcium channel subunit alpha-1B isoform X1 [K04849]
- CACNA1C (116472525): voltage-dependent L-type calcium channel subunit alpha-1C isoform X1 [K04850]
- CACNA1D (116473372): voltage-dependent L-type calcium channel subunit alpha-1D isoform X9 [K04851]
- CACNA1F (116811686): voltage-dependent L-type calcium channel subunit alpha-1F isoform X1 [K04853]
- CACNA1S (116457338): voltage-dependent L-type calcium channel subunit alpha-1S [K04857]
- VEGFA (116459737): vascular endothelial growth factor A, long form isoform X1 [K05448]
- TNFSF11 (116467215): tumor necrosis factor ligand superfamily member 11 isoform X1 [K05473]
- SRC (116461023): proto-oncogene tyrosine-protein kinase Src isoform X1 [K05704; EC 2.7.10.2]
- CREB1 (116810385): cyclic AMP-responsive element-binding protein 1 isoform X3 [K05870]
- DLL1 (116474130): delta-like protein 1 [K06051]
- DLL3 (116480704): delta-like protein 3 isoform X1 [K06051]
- DLL4 (116482118): delta-like protein 4 [K06051]
- JAG1 (116460929): protein jagged-1 [K06052]
- RB1 (116467261): retinoblastoma-associated protein isoform X1 [K06618]
- CDC25A (116473518): M-phase inducer phosphatase 1 isoform X1 [K06645; EC 3.1.3.48]
- MTOR (116812918): serine/threonine-protein kinase mTOR isoform X1 [K07203; EC 2.7.11.1]
- EIF4EBP1 (116461880): eukaryotic translation initiation factor 4E-binding protein 1 [K07205]
- IKBKE (116457541): inhibitor of nuclear factor kappa-B kinase subunit epsilon [K07211; EC 2.7.11.10]
- PPARA (116458344): peroxisome proliferator-activated receptor alpha [K07294]
- 116481900: cytochrome P450 1A1 [K07408; EC 1.14.14.1]
- 116481901: cytochrome P450 1A2 [K07409; EC 1.14.14.1]
- 116483024: cytochrome P450 1B1 [K07410; EC 1.14.14.1]
- KRAS (116472788): GTPase KRas isoform X1 [K07827]
- NRAS (116469568): GTPase NRas [K07828]
- ADCY1 (116812469): adenylate cyclase type 1 [K08041; EC 4.6.1.1]
- ADCY2 (116457100): LOW QUALITY PROTEIN: adenylate cyclase type 2 [K08042; EC 4.6.1.1]
- ADCY3 (116480405): adenylate cyclase type 3 isoform X1 [K08043; EC 4.6.1.1]
- ADCY4 (116484980): adenylate cyclase type 4 isoform X1 [K08044; EC 4.6.1.1]
- ADCY5 (116466852): adenylate cyclase type 5 [K08045; EC 4.6.1.1]
- ADCY6 (116461805): adenylate cyclase type 6 [K08046; EC 4.6.1.1]
- ADCY7 (116471246): adenylate cyclase type 7 isoform X1 [K08047; EC 4.6.1.1]
- ADCY8 (116813595): adenylate cyclase type 8 isoform X1 [K08048; EC 4.6.1.1]
- ADCY9 (116462297): adenylate cyclase type 9 isoform X2 [K08049; EC 4.6.1.1]
- RXRA (116475838): retinoic acid receptor RXR-alpha isoform X1 [K08524]
- RXRB (116460446): retinoic acid receptor RXR-beta isoform X1 [K08525]
- RXRG (116472315): retinoic acid receptor RXR-gamma isoform X2 [K08526]
- VDR (116461876): vitamin D3 receptor isoform X3 [K08539]
- NR1I3 (116473336): constitutive androstane receptor [K08541]
- 116463161: estrogen receptor alpha [K08550]
- 116463211: estrogen receptor alpha [K08550]
- ESR2 (116484828): estrogen receptor beta isoform X1 [K08551]
- PGR (116477412): progesterone receptor isoform X1 [K08556]
- AR (116811751): androgen receptor isoform X1 [K08557]
- EPHX2 (116461991): bifunctional epoxide hydrolase 2 isoform X1 [K08726; EC 3.3.2.10, 3.1.3.76]
- BIRC5 (116483979): baculoviral IAP repeat-containing protein 5 isoform X1 [K08731]
- CREB5 (116812715): cyclic AMP-responsive element-binding protein 5 isoform X5 [K09047]
- CREB3L4 (116469376): cyclic AMP-responsive element-binding protein 3-like protein 4 isoform X1 [K09048]
- CREB3 (116475074): cyclic AMP-responsive element-binding protein 3 [K09048]
- CREB3L1 (116476303): cyclic AMP-responsive element-binding protein 3-like protein 1 [K09048]
- CREB3L3 (116483538): cyclic AMP-responsive element-binding protein 3-like protein 3 isoform X1 [K09048]
- CREB3L2 (116814406): cyclic AMP-responsive element-binding protein 3-like protein 2 [K09048]
- 116460313: cyclic AMP-dependent transcription factor ATF-6 beta [K09049]
- AHR (116813383): aryl hydrocarbon receptor [K09093]
- ARNT (116469474): aryl hydrocarbon receptor nuclear translocator isoform X1 [K09097]
- KLF5 (131380671): krueppel-like factor 5 [K09206]
- 116469780: heat shock protein 90kDa beta [K09487]
- HSP90B1 (116478026): endoplasmin [K09487]
- CCND3 (116460133): G1/S-specific cyclin-D3 isoform X1 [K10152]
- 116474862: signal transducer and activator of transcription 5A [K11223]
- STAT5B (116474861): signal transducer and activator of transcription 5B isoform X1 [K11224]
- KPNB1 (116474712): importin subunit beta-1 [K14293]
- KPNA5 (116471380): importin subunit alpha-6/7 [K15042]
- KPNA6 (116472868): importin subunit alpha-6/7 [K15042]
- 116462732: importin subunit alpha-1/8 [K15043]
- KPNA2 (116483625): importin subunit alpha-1/8 [K15043]
- KPNA7 (116809553): importin subunit alpha-1/8 [K15043]
- BCL6 (116479955): B-cell lymphoma 6 protein [K15618]
- PTGES3 (116480896): prostaglandin E synthase 3 [K15730; EC 5.3.99.3]
- E2F1 (116461337): transcription factor E2F1 [K17454]
- 116480657: cytochrome P450 family 2 subfamily B6 [K17709; EC 1.14.14.-]
- AIPL1 (116458833): aryl-hydrocarbon-interacting protein-like 1 isoform X3 [K17767]
- AIP (116469085): AH receptor-interacting protein isoform X1 [K17767]
- KLF4 (116475513): krueppel-like factor 4 [K17846]
- FGF2 (116463600): fibroblast growth factor 2 [K18497]
- PRKCB (116471147): protein kinase C beta type isoform X1 [K19662; EC 2.7.11.13]
- PRKCG (116479165): protein kinase C gamma type [K19663; EC 2.7.11.13]
- NOTCH2 (116467995): neurogenic locus notch homolog protein 2 isoform X1 [K20994]
- EPHX3 (116478615): epoxide hydrolase 3 [K22368; EC 3.3.2.10]
- EPHX4 (116469777): epoxide hydrolase 4 [K22369; EC 3.3.-.-]
- KPNA3 (116467281): importin subunit alpha-4/3 [K23583]
- KPNA4 (116481192): importin subunit alpha-4/3 [K23583]
- KPNA1 (116466865): importin subunit alpha-5 [K23940]
- PAQR7 (116813100): membrane progestin receptor alpha [K25039]
- PAQR8 (116460440): membrane progestin receptor beta [K25040]
- PAQR5 (116482493): membrane progestin receptor gamma [K25041]
